Organism: Trema andersonii. Proteins placed by automatic annotation (unreviewed entries).

Sub-pathway: L-tryptophan from chorismate
Step 4 of 5: indole-3-glycerol-phosphate synthase (EC 4.1.1.48). Genes: PanWU01x14_268510 (A0A2P5B640)
  1-(2-carboxyphenylamino)-1-deoxy-D-ribulose 5-phosphate + H(+) = (1S,2R)-1-C-(indol-3-yl)glycerol 3-phosphate + CO2 + H2O [RHEA:23476]
Step 5 of 5: tryptophan synthase (EC 4.2.1.20). Genes: PanWU01x14_357200 (A0A2P5A8M5), PanTSB1 (PanWU01x14_343940, A0A2P5ADA3), PanTSB2 (PanWU01x14_296040, A0A2P5AVK0), PanWU01x14_194740 (A0A2P5C070)
  (1S,2R)-1-C-(indol-3-yl)glycerol 3-phosphate + L-serine = D-glyceraldehyde 3-phosphate + L-tryptophan + H2O [RHEA:10532]

Not placed at a step:
Other members. Genes: PanWU01x14_134780 (A0A2P5CPT1), PanWU01x14_117130 (A0A2P5CWH3), PanWU01x14_117160 (A0A2P5CWI5), PanWU01x14_090630 (A0A2P5D744)

Pathway: L-tryptophan biosynthesis (amino-acid biosynthesis) in Trema andersonii.
